TCA cycle, glyoxylate bypass in Rhodocytophaga rosea 172606-1

Genome GCF_010119975.1 (Bacteroidota); 1 of 2 orthologous groups present.

- AceB, Malate synthase (COG2225; EC 2.3.3.9): GXP67_RS02985 (WP_162441782.1, 636 aa)
  glyoxylate + acetyl-CoA + H2O = (S)-malate + CoA + H(+)
Not found in this genome: AceA (COG2224)
